# Carbohydrate metabolism > gluconeogenesis > cytosolic fructose-1,6-bisphosphatase

Organism: Spirodela polyrhiza
Source: MapMan bin assignment (PLAZA 5.0)

Genes assigned to this bin (2):
- Spipo4G0110100
- Spipo9G0039600

Identifier: 3.10.3
Parent bin: Carbohydrate metabolism > gluconeogenesis
